EMBL GEMs Sulfitobacter geojensis MM 124: Galactose metabolism
Organism: Sulfitobacter geojensis MM 124
3 reactions and 1 gene.
The model file names no subsystems; reactions are grouped by the subsystem or pathway that their identifiers have in BiGG, VMH, KEGG or MetaCyc, so a group may be only a fragment of its pathway.

1. Raffinose galactohydrolase (RAFGH), EC 3.2.1.22
   H2O + Raffinose => D-Galactose + Sucrose  (cytosol)
   Genes: Z947_RS0111240

2. Beta-glucuronidase (tryptophanyl) (GLCAASE3)
   H2O + Tryptophanyl-beta-D-glucuronide => D-Glucuronate + H+ + L-Tryptophan  (cytosol)

3. Glucuronosyltransferase (tryptophanyl) (GLCURT)
   L-Tryptophan + UDP-D-glucuronate <=> UDP + Tryptophanyl-beta-D-glucuronide  (cytosol)